# Secondary metabolism > terpenoids > carotenoid biosynthesis > xanthophylls > carotenoid hydroxylase activities > carotenoid beta-ring hydroxylase (BCH)

Organism: Brassica oleracea
Source: MapMan bin assignment (PLAZA 5.0)

Genes assigned to this bin (4):
- BolC1t02051H
- BolC2t08089H
- BolC7t45936H
- BolC9t57093H

Identifier: 9.1.6.2.1.1
Parent bin: Secondary metabolism > terpenoids > carotenoid biosynthesis > xanthophylls > carotenoid hydroxylase activities
